# Galactose metabolism - Aeribacillus pallidus
KEGG pathway apak00052
Organism: Aeribacillus pallidus (Prokaryotes > Bacteria > Bacilli > Aeribacillus)
Projected from a reference pathway through KEGG orthologs, so not all of it need apply to this organism.
Only part of this genome's gene assignments is listed here.
Class: Metabolism > Carbohydrate metabolism

## Reactions
- D-Tagatose 6-phosphate <=> D-Tagatose 1,6-bisphosphate. D-Tagatose 6-phosphate + ATP <=> D-Tagatose 1,6-bisphosphate + ADP (R03236, EC 2.7.1.11). Catalysed by 6-phosphofructokinase 1: AP3564_11800, AP3564_19385.
- D-Tagatose 6-phosphate <=> D-Tagatose 1,6-bisphosphate. CTP + D-Tagatose 6-phosphate <=> CDP + D-Tagatose 1,6-bisphosphate (R03237, EC 2.7.1.11). Catalysed by 6-phosphofructokinase 1: AP3564_11800, AP3564_19385.
- D-Tagatose 6-phosphate <=> D-Tagatose 1,6-bisphosphate. UTP + D-Tagatose 6-phosphate <=> UDP + D-Tagatose 1,6-bisphosphate (R03238, EC 2.7.1.11). Catalysed by 6-phosphofructokinase 1: AP3564_11800, AP3564_19385.
- D-Tagatose 6-phosphate <=> D-Tagatose 1,6-bisphosphate. ITP + D-Tagatose 6-phosphate <=> IDP + D-Tagatose 1,6-bisphosphate (R03239, EC 2.7.1.11). Catalysed by 6-phosphofructokinase 1: AP3564_11800, AP3564_19385.
- Galactitol => Galactitol 1-phosphate. Galactitol + Protein N(pi)-phospho-L-histidine <=> Galactitol 1-phosphate + Protein histidine (R05570, EC 2.7.1.200). Catalysed by galactitol PTS system EIIA component: AP3564_00505; galactitol PTS system EIIB component: AP3564_00510.
- alpha-D-Glucose <=> alpha-D-Glucose 6-phosphate. ATP + alpha-D-Glucose <=> ADP + alpha-D-Glucose 6-phosphate (R01786, EC 2.7.1.2). Catalysed by glucokinase: AP3564_18125.
- Sucrose => D-Glucose + D-Fructose. Sucrose + H2O <=> D-Fructose + D-Glucose (R00801, EC 3.2.1.10, 3.2.1.20, 3.2.1.26). Catalysed by oligo-1,6-glucosidase: AP3564_13685; alpha-glucosidase: AP3564_13720, AP3564_13835; beta-fructofuranosidase: AP3564_10740.
- Raffinose => Melibiose. Raffinose + H2O <=> Melibiose + D-Fructose (R02410, EC 3.2.1.26). Catalysed by beta-fructofuranosidase: AP3564_10740.
- Stachyose => D-Gal alpha 1->6D-Gal alpha 1->6D-Glucose. Stachyose + H2O <=> D-Gal alpha 1->6D-Gal alpha 1->6D-Glucose + D-Fructose (R03635, EC 3.2.1.26). Catalysed by beta-fructofuranosidase: AP3564_10740.
- D-Glucose 1-phosphate <=> UDP-glucose. UTP + D-Glucose 1-phosphate <=> Diphosphate + UDP-glucose (R00289, EC 2.7.7.9). Catalysed by UTP--glucose-1-phosphate uridylyltransferase: AP3564_03740, AP3564_07625.
- D-Glucose 1-phosphate <=> alpha-D-Glucose 6-phosphate (R00959, EC 5.4.2.2). Catalysed by phosphoglucomutase: AP3564_02855.
